Organism: Segatella copri DSM 18205. Proteins placed by automatic annotation (unreviewed entries).

Sub-pathway: menaquinol from 1,4-dihydroxy-2-naphthoate
Step 1 of 2: 1,4-dihydroxy-2-naphthoate polyprenyltransferase (EC 2.5.1.74). Genes: menA (PREVCOP_03979, D1P9Q2)
  an all-trans-polyprenyl diphosphate + 1,4-dihydroxy-2-naphthoate + H(+) = a 2-demethylmenaquinol + CO2 + diphosphate [RHEA:26478]
Step 2 of 2: demethylmenaquinone methyltransferase (EC 2.1.1.163). Genes: menG (PREVCOP_04523, D1PBE4)
  a 2-demethylmenaquinol + S-adenosyl-L-methionine = a menaquinol + S-adenosyl-L-homocysteine + H(+) [RHEA:42640]

Not placed at a step:
Member: 2-succinyl-5-enolpyruvyl-6-hydroxy-3-cyclohexene-1-carboxylic-acid synthase (EC 2.2.1.9). Genes: menD (PREVCOP_04503, D1PBC4)
  isochorismate + 2-oxoglutarate + H(+) = 5-enolpyruvoyl-6-hydroxy-2-succinyl-cyclohex-3-ene-1-carboxylate + CO2 [RHEA:25593]
Member: 1,4-dihydroxy-2-naphthoyl-CoA synthase (EC 4.1.3.36). Genes: menB (PREVCOP_04504, D1PBC5)
  2-succinylbenzoyl-CoA + H(+) = 1,4-dihydroxy-2-naphthoyl-CoA + H2O [RHEA:26562]

Pathway: menaquinone biosynthesis (quinol/quinone metabolism) in Segatella copri DSM 18205.
